Gluconeogenesis in Mycobacterium arosiense ATCC BAA-1401 = DSM 45069

Class: Carbohydrate biosynthesis. Proteins placed by automatic annotation (unreviewed entries).

Member: phosphoenolpyruvate carboxykinase (GTP) (EC 4.1.1.32). Genes: pckG (BST14_11070, A0A1W9ZJ12)
  oxaloacetate + GTP = phosphoenolpyruvate + GDP + CO2 [RHEA:10388]
Member: fructose-bisphosphatase (EC 3.1.3.11). Genes: BST14_19145 (A0A1W9ZBH0)
  beta-D-fructose 1,6-bisphosphate + H2O = beta-D-fructose 6-phosphate + phosphate [RHEA:11064]
Member: glucose-6-phosphate isomerase (EC 5.3.1.9). Genes: pgi (BST14_08655, A0A1W9ZKI0)
  alpha-D-glucose 6-phosphate = beta-D-fructose 6-phosphate [RHEA:11816]
Member: triose-phosphate isomerase (EC 5.3.1.1). Genes: tpiA (BST14_08185, A0A1W9ZLA4)
  D-glyceraldehyde 3-phosphate = dihydroxyacetone phosphate [RHEA:18585]
